Pathway: luteinizing hormone signaling pathway
Species: Sus scrofa
Database: Rat Genome Database Pathway Ontology annotations
Description: Lutenizing hormone signaling is important for the normal development and function of the ovaries and testes. It acts synergistically with the follicle-stimulating hormone.
Identifier: PW:0001070
Parent terms: is a peptide and protein hormone signaling pathway
Evidence codes: ISO sequence orthology

Genes annotated directly: ISO from SMPDB (11):
- ADCY2 (adenylate cyclase 2)
- CGA (glycoprotein hormones, alpha polypeptide)
- CREB1 (cAMP responsive element binding protein 1)
- ESR1 (estrogen receptor 1)
- GNAS (GNAS complex locus)
- GNB1 (G protein subunit beta 1)
- GNG12 (G protein subunit gamma 12)
- LHB (luteinizing hormone subunit beta)
- LHCGR (luteinizing hormone/choriogonadotropin receptor)
- PPP1CA (protein phosphatase 1 catalytic subunit alpha)
- PRKACB (protein kinase cAMP-activated catalytic subunit beta)
